Organism: Helianthus annuus
Source: MapMan bin assignment (PLAZA 5.0)

Genes assigned to this bin (4):
HanXRQChr08g0207521, HanXRQChr09g0272961, HanXRQChr12g0372281, HanXRQChr16g0497841

MapMan bin: Cell cycle organisation > cell cycle control > cyclin-dependent regulation > cyclin-dependent protein kinase complex > catalytic component CDKG
Identifier: 13.1.1.2.7
Parent bin: Cell cycle organisation > cell cycle control > cyclin-dependent regulation > cyclin-dependent protein kinase complex
